L-methionine biosynthesis via salvage pathway in Desulfovibrio intestinalis

Class: Amino-acid biosynthesis. Proteins placed by automatic annotation (unreviewed entries).

Sub-pathway: L-methionine from S-methyl-5-thio-alpha-D-ribose 1-phosphate
Step 1 of 6: S-methyl-5-thioribose-1-phosphate isomerase (EC 5.3.1.23). Genes: mtnA (HNQ38_002719, A0A7W8FG39)
  5-(methylsulfanyl)-alpha-D-ribose 1-phosphate = 5-(methylsulfanyl)-D-ribulose 1-phosphate [RHEA:19989]
